One subsystem of AGORA2 Cutibacterium acnes ERR2221379, a genome-scale metabolic model of Cutibacterium acnes ERR2221379, version 2.01: 8 reactions and 8 genes.

1. Alanine dehydrogenase (EC 1.4.1.1)
   L-alanine + H2O + NAD+ <-> H+ + NADH + Ammonium + Pyruvate  (cytosol)
   Genes: ERR2221379.contigs.RAST.CDS.1 or ERR2221379.contigs.RAST.CDS.1034
   MetaNetX MNXR81648

2. Alanine Racemase, EC 5.1.1.1
   L-alanine <-> D-alanine  (cytosol)
   Genes: ERR2221379.contigs.RAST.CDS.1045
   Rhea 20252; KEGG R00401; MetaNetX MNXR95693

3. D-alanine--D-alanine ligase (EC 6.3.2.4)
   2 D-alanine + ATP -> ADP + D-Alanyl-D-alanine + H+ + phosphate  (cytosol)
   MetaNetX MNXR614

4. Argininosuccinate Synthase, EC 6.3.4.5
   L-aspartate + ATP + L-citrulline -> AMP + N(omega)-(L-Arginino)succinate + H+ + Diphosphate  (cytosol)
   Genes: ERR2221379.contigs.RAST.CDS.819
   Rhea 10935; KEGG R01954; MetaNetX MNXR95949

5. Argininosuccinate Lyase, EC 4.3.2.1
   N(omega)-(L-Arginino)succinate <-> L-arginine + Fumarate  (cytosol)
   Genes: ERR2221379.contigs.RAST.CDS.1761
   Rhea 24023; KEGG R01086; MetaNetX MNXR95948

6. Asparagine Synthase (Glutamine-Hydrolysing), EC 6.3.5.4
   L-aspartate + ATP + L-glutamine + H2O -> AMP + L-asparagine + L-glutamate + H+ + Diphosphate  (cytosol)
   Rhea 12231; KEGG R00578; MetaNetX MNXR96059

7. Aspartate Transaminase, EC 2.6.1.1
   2-Oxoglutarate + L-aspartate <-> L-glutamate + Oxaloacetate  (cytosol)
   Genes: ERR2221379.contigs.RAST.CDS.2256 or ERR2221379.contigs.RAST.CDS.2257
   Rhea 21827; KEGG R00355; MetaNetX MNXR96079

8. L-aspartase, EC 4.3.1.1
   L-aspartate -> Fumarate + Ammonium  (cytosol)
   Genes: ERR2221379.contigs.RAST.CDS.1217
   Rhea 16604; KEGG R00490; MetaNetX MNXR96099

Subsystem: Alanine and aspartate metabolism